RNA processing > RNA modification > tRNA maturation > KEOPS/EKC threonylcarbamoyl-AMP synthase complex > component BUD32
Solanum lycopersicum, MapMan bin assignment (MapMan store resource 539)

Identifier: 16.2.4.2.2
Parent bin: RNA processing > RNA modification > tRNA maturation > KEOPS/EKC threonylcarbamoyl-AMP synthase complex

Genes assigned to this bin (2):
- LOC101255414 (probable serine/threonine-protein kinase BUD32 homolog)
- LOC101262835 (uncharacterized LOC101262835)
